Amino acid metabolism > biosynthesis > glutamate family > arginine and ornithine transporter
Pisum sativum, MapMan bin assignment (PLAZA 5.0)

Identifier: 4.1.1.3
Parent bin: Amino acid metabolism > biosynthesis > glutamate family

Genes assigned to this bin (1):
- Psat7g115000
